L-proline degradation into L-glutamate in Paenibacillus swuensis

Class: Amino-acid degradation. Proteins placed by automatic annotation (unreviewed entries).

Sub-pathway: L-glutamate from L-proline
Step 1 of 2: proline dehydrogenase (EC 1.5.5.2). Genes: SY83_22110 (A0A172TNC7)
  L-proline + a quinone = (S)-1-pyrroline-5-carboxylate + a quinol + H(+) [RHEA:23784]
